A KEGG organism pathway
Organism: Bacillus mycoides WSBC 10204 (Prokaryotes > Bacteria > Bacilli > Bacillus)
Projected from a reference pathway through KEGG orthologs, so not all of it need apply to this organism.

## Interactions and regulation (reference wiring, genes placed by orthology)
  dltD1/dltD2 binds dltB.
  dltC2/dltC1 binds D-Alanine.

## Genes
  lytC (bwei_0199): N-acetylmuramoyl-L-alanine amidase (Major autolysin) [K01448; EC 3.5.1.28]
  cwlD2 (bwei_1876): N-acetylmuramoyl-L-alanine amidase [K01448; EC 3.5.1.28]
  cwlC1 (bwei_2787): N-acetylmuramoyl-L-alanine amidase [K01448; EC 3.5.1.28]
  bwei_3164: N-acetylmuramoyl-L-alanine amidase family protein [K01448; EC 3.5.1.28]
  bwei_3208: hypothetical protein [K01448; EC 3.5.1.28]
  amiB (bwei_3328): S-layer protein and N-acetylmuramoyl-L-alanine amidase fusion protein [K01448; EC 3.5.1.28]
  bwei_4110: hypothetical protein [K01448; EC 3.5.1.28]
  cwlD1 (bwei_5650): N-acetylmuramoyl-L-alanine amidase CwlD [K01448; EC 3.5.1.28]
  yqjB (bwei_0795): L,D-transpeptidase catalytic domain protein [K19236]
  bwei_4243: L,D-transpeptidase catalytic domain protein [K19236]
  dltA1 (bwei_3627): D-alanine--poly(phosphoribitol) ligase, subunit 1 [K03367; EC 6.1.1.13]
  dltB (bwei_3628): D-alanyl-lipoteichoic acid biosynthesis protein DltB [K03739]
  dltC2 (bwei_3629): D-alanine--poly(phosphoribitol) ligase, subunit 2 [K14188; EC 6.1.1.13]
  dltC1 (bwei_5466): D-alanine--poly(phosphoribitol) ligase, subunit 2 [K14188; EC 6.1.1.13]
  dltD1 (bwei_2183): D-alanyl-lipoteichoic acid biosynthesis protein DltD [K03740]
  dltD2 (bwei_3630): D-alanyl-lipoteichoic acid biosynthesis protein DltD [K03740]
  mprF (bwei_3528): phosphatidylglycerol lysyltransferase [K14205; EC 2.3.2.3]

Name of this pathway: Cationic antimicrobial peptide (CAMP) resistance - Bacillus mycoides WSBC 10204
KEGG pathway bww01503
Class: Human Diseases > Drug resistance: antimicrobial
